Pathway: Valine, leucine and isoleucine degradation - Prevotella communis
KEGG pathway pcou00280
Organism: Prevotella communis (Prokaryotes > Bacteria > Bacteroidota > Prevotella)
The steps and any description are KEGG's general ones. This genome's genes are matched to them by orthology.
Class: Metabolism > Amino acid metabolism

Propanoyl-CoA metabolism, propanoyl-CoA => succinyl-CoA (module M00741, partly present):
(1) Propanoyl-CoA => (S)-Methylmalonyl-CoA. Reaction R01859. No gene is listed for this step.
(2) (S)-Methylmalonyl-CoA <=> (R)-Methylmalonyl-CoA. (R)-Methylmalonyl-CoA <=> (S)-Methylmalonyl-CoA (R02765, EC 5.1.99.1). Catalysed by methylmalonyl-CoA/ethylmalonyl-CoA epimerase: mce (L6468_08395).
(3) (R)-Methylmalonyl-CoA <=> Succinyl-CoA (R00833, EC 5.4.99.2). Catalysed by methylmalonyl-CoA mutase: mutA (L6468_04515), scpA (L6468_04520).

Further reactions:
  L-Leucine <=> 4-Methyl-2-oxopentanoate. L-Leucine + 2-Oxoglutarate <=> 4-Methyl-2-oxopentanoate + L-Glutamate (R01090, EC 2.6.1.42). Catalysed by branched-chain amino acid aminotransferase: L6468_09480.
  Enzyme N6-(dihydrolipoyl)lysine => Enzyme N6-(lipoyl)lysine. Enzyme N6-(dihydrolipoyl)lysine + NAD+ <=> Enzyme N6-(lipoyl)lysine + NADH + H+ (R07618, EC 1.8.1.4). Catalysed by dihydrolipoyl dehydrogenase: L6468_03180.
  L-Valine <=> 3-Methyl-2-oxobutanoic acid. L-Valine + 2-Oxoglutarate <=> 3-Methyl-2-oxobutanoic acid + L-Glutamate (R01214, EC 2.6.1.42). Catalysed by branched-chain amino acid aminotransferase: L6468_09480.
  L-Isoleucine <=> (S)-3-Methyl-2-oxopentanoic acid. L-Isoleucine + 2-Oxoglutarate <=> (S)-3-Methyl-2-oxopentanoic acid + L-Glutamate (R02199, EC 2.6.1.42). Catalysed by branched-chain amino acid aminotransferase: L6468_09480.
